Pathway: Virion - Ebolavirus, Lyssavirus and Morbillivirus - Mizuhopecten yessoensis (Yesso scallop)
KEGG pathway myi03265
Organism: Mizuhopecten yessoensis (Yesso scallop) (Eukaryotes > Animals > other Protostomes > Mollusks)
The steps and any description are KEGG's general ones. This genome's genes are matched to them by orthology.
Class: Genetic Information Processing > Information processing in viruses

Genes:
* 110459683: Niemann-Pick C1 protein-like [K12385]
* 110459572: protein patched homolog 1-like isoform X1 [K12385]
* 110461530: patched domain-containing protein 3-like isoform X1 [K12385]
* 110456776: acetylcholine receptor subunit alpha-like [K04803]
* 110446096: acetylcholine receptor subunit alpha-like [K04803]
* 110467036: acetylcholine receptor subunit alpha-like [K04803]
* 110456985: neuronal acetylcholine receptor subunit alpha-9-like [K04803]
* 110450509: acetylcholine receptor subunit alpha-1-B-like [K04803]
* 110442382: acetylcholine receptor subunit beta-like [K04803]
* 110464521: neural cell adhesion molecule 2-like [K06491]
* 110442388: tumor necrosis factor receptor superfamily member 16-like [K02583]
* 110456730: perlucin-like protein [K06563]
* 110447640: asialoglycoprotein receptor 2-like [K06563]
* 110463514: perlucin-like protein [K06563]
